Adenosylcobalamin biosynthesis in Natronincola peptidivorans

Class: Cofactor biosynthesis. Proteins placed by automatic annotation (unreviewed entries).

Sub-pathway: cob(II)yrinate a,c-diamide from sirohydrochlorin (anaerobic route)
Step 6 of 10: cobalt-precorrin-5B (C(1))-methyltransferase (EC 2.1.1.195). Genes: cbiD (SAMN05660297_01798, A0A1I0CW66)
  Co-precorrin-5B + S-adenosyl-L-methionine = Co-precorrin-6A + S-adenosyl-L-homocysteine [RHEA:26285]
Step 10 of 10: cobyrinate a,c-diamide synthase (glutamine-hydrolyzing) (EC 6.3.5.11). Genes: cbiA (SAMN05660297_01806, A0A1I0CWQ0)
  cob(II)yrinate + 2 L-glutamine + 2 ATP + 2 H2O = cob(II)yrinate a,c diamide + 2 L-glutamate + 2 ADP + 2 phosphate + 2 H(+) [RHEA:26289]

Sub-pathway: adenosylcobalamin from cob(II)yrinate a,c-diamide
Step 2 of 7: corrinoid adenosyltransferase (EC 2.5.1.17). Genes: SAMN05660297_00055 (A0A1H9Y644)
  2 cob(II)yrinate a,c diamide + reduced [electron-transfer flavoprotein] + 2 ATP = 2 adenosylcob(III)yrinate a,c-diamide + 2 triphosphate + oxidized [electron-transfer flavoprotein] + 3 H(+) [RHEA:11528]
  2 cob(II)alamin + reduced [electron-transfer flavoprotein] + 2 ATP = 2 adenosylcob(III)alamin + 2 triphosphate + oxidized [electron-transfer flavoprotein] + 3 H(+) [RHEA:28671]
Step 5 of 7: adenosylcobinamide-phosphate guanylyltransferase (EC 2.7.7.62); adenosylcobinamide kinase (EC 2.7.1.156). Genes: SAMN05660297_02024 (A0A1I0DJM1)
  adenosylcob(III)inamide phosphate + GTP + H(+) = adenosylcob(III)inamide-GDP + diphosphate [RHEA:22712]
  adenosylcob(III)inamide + ATP = adenosylcob(III)inamide phosphate + ADP + H(+) [RHEA:15769]
  adenosylcob(III)inamide + GTP = adenosylcob(III)inamide phosphate + GDP + H(+) [RHEA:15765]
Step 7 of 7: adenosylcobinamide-GDP ribazoletransferase (EC 2.7.8.26). Genes: cobS (SAMN05660297_02022, A0A1I0DJU2)
  alpha-ribazole 5'-phosphate + adenosylcob(III)inamide-GDP = adenosylcob(III)alamin 5'-phosphate + GMP + H(+) [RHEA:23560]
  alpha-ribazole + adenosylcob(III)inamide-GDP = adenosylcob(III)alamin + GMP + H(+) [RHEA:16049]

Not placed at a step:
Member: threonine-phosphate decarboxylase (EC 4.1.1.81). Genes: SAMN05660297_02015 (A0A1I0DJ49)
  O-phospho-L-threonine + H(+) = (R)-1-aminopropan-2-yl phosphate + CO2 [RHEA:11492]
Other members. Genes: SAMN05660297_01791 (A0A1I0CW62), SAMN05660297_01799 (A0A1I0CWH0), cbiM (SAMN05660297_01803, A0A1I0CWI4), SAMN05660297_01795 (A0A1I0CX35), SAMN05660297_01796 (A0A1I0CX73), SAMN05660297_01792 (A0A1I0CX85), SAMN05660297_01794 (A0A1I0CXW3), SAMN05660297_01797 (A0A1I0CY54), cobD (SAMN05660297_02016, A0A1I0DJ79), cobQ (SAMN05660297_02017, A0A1I0DJA0)
